# Pinene, camphor and geraniol degradation - Nitrosococcus oceani
KEGG pathway noc00907
Organism: Nitrosococcus oceani (Prokaryotes > Bacteria > other Gammaproteobacteria > Nitrosococcus)
The steps and any description are KEGG's general ones. This genome's genes are matched to them by orthology.
Class: Metabolism > Metabolism of terpenoids and polyketides

Reactions:
- 3-Hydroxy-3-(4-methylpent-3-en-1-yl)glutaryl-CoA => 7-Methyl-3-oxo-6-octenoyl-CoA. 3-Hydroxy-3-(4-methylpent-3-en-1-yl)glutaryl-CoA <=> 7-Methyl-3-oxo-6-octenoyl-CoA + Acetate (R08090, EC 4.1.3.4). Catalysed by hydroxymethylglutaryl-CoA lyase: Noc_1888.
- 7-Methyl-3-oxo-6-octenoyl-CoA => 5-Methylhex-4-enoyl-CoA. 7-Methyl-3-oxo-6-octenoyl-CoA + CoA <=> 5-Methylhex-4-enoyl-CoA + Acetyl-CoA (R08091, EC 2.3.1.16). Catalysed by acetyl-CoA acyltransferase: Noc_1734.
- (2E)-5-Methylhexa-2,4-dienoyl-CoA => 3-Hydroxy-5-methylhex-4-enoyl-CoA. (2E)-5-Methylhexa-2,4-dienoyl-CoA + H2O <=> 3-Hydroxy-5-methylhex-4-enoyl-CoA (R08093, EC 4.2.1.17). Catalysed by 3-hydroxyacyl-CoA dehydrogenase / enoyl-CoA hydratase / 3-hydroxybutyryl-CoA epimerase: Noc_0826, Noc_1733.
- 3-Hydroxy-5-methylhex-4-enoyl-CoA => 5-Methyl-3-oxo-4-hexenoyl-CoA. 3-Hydroxy-5-methylhex-4-enoyl-CoA + NAD+ <=> 5-Methyl-3-oxo-4-hexenoyl-CoA + NADH + H+ (R08094, EC 1.1.1.35). Catalysed by 3-hydroxyacyl-CoA dehydrogenase / enoyl-CoA hydratase / 3-hydroxybutyryl-CoA epimerase: Noc_0826, Noc_1733.
- 5-Methyl-3-oxo-4-hexenoyl-CoA => 3-Methylcrotonyl-CoA. 5-Methyl-3-oxo-4-hexenoyl-CoA + CoA <=> 3-Methylcrotonyl-CoA + Acetyl-CoA (R08095, EC 2.3.1.16). Catalysed by acetyl-CoA acyltransferase: Noc_1734.
- cis-2-Methyl-5-isopropylhexa-2,5-dienoyl-CoA => 3-Hydroxy-2,6-dimethyl-5-methylene-heptanoyl-CoA. cis-2-Methyl-5-isopropylhexa-2,5-dienoyl-CoA + H2O <=> 3-Hydroxy-2,6-dimethyl-5-methylene-heptanoyl-CoA (R06411, EC 4.2.1.17). Catalysed by 3-hydroxyacyl-CoA dehydrogenase / enoyl-CoA hydratase / 3-hydroxybutyryl-CoA epimerase: Noc_0826, Noc_1733.
- trans-2-Methyl-5-isopropylhexa-2,5-dienoyl-CoA => 3-Hydroxy-2,6-dimethyl-5-methylene-heptanoyl-CoA. trans-2-Methyl-5-isopropylhexa-2,5-dienoyl-CoA + H2O <=> 3-Hydroxy-2,6-dimethyl-5-methylene-heptanoyl-CoA (R06412, EC 4.2.1.17). Catalysed by 3-hydroxyacyl-CoA dehydrogenase / enoyl-CoA hydratase / 3-hydroxybutyryl-CoA epimerase: Noc_0826, Noc_1733.
